One subsystem of KBase model GCF_000968175.1, a genome-scale metabolic model of Xenorhabdus poinarii G6: 4 reactions and 5 genes.
The model file names no subsystems; reactions are grouped by the subsystem or pathway that their identifiers have in BiGG, VMH, KEGG or MetaCyc, so a group may be only a fragment of its pathway.

- 3-Hydroxypropanoyl-CoA <=> H2O + Acrylyl-CoA in the cytosol. 3-Hydroxypropionyl-CoA hydro-lyase (EC 4.2.1.116, 4.2.1.17), encoded by XPG1_RS13820 and XPG1_RS05265. KEGG R03045.
- L-Aspartate + H+ => CO2 + beta-Alanine in the cytosol. L-aspartate 1-carboxy-lyase (beta-alanine-forming) (EC 4.1.1.11, 4.1.1.15), no gene assigned. KEGG R00489.
- NADH + 2 H+ + beta-Alanine <=> H2O + NAD + 3-Aminopropanal in the cytosol. 3-aminopropanal:NAD+ oxidoreductase (EC 1.2.1.-, 1.2.1.19, 1.2.1.3), encoded by XPG1_RS11585 and XPG1_RS11575. KEGG R00904.
- ATP + beta-Alanine + Pantoate => PPi + AMP + 2 H+ + PAN in the cytosol. (R)-Pantoate:beta-alanine ligase (AMP-forming) (EC 6.3.2.1), encoded by XPG1_RS02705. KEGG R02473.

Genes: XPG1_RS13820, XPG1_RS05265, XPG1_RS11585, XPG1_RS11575, XPG1_RS02705

Subsystem: beta-Alanine metabolism